Organism: Nocardioides ginsengisegetis. Proteins placed by automatic annotation (unreviewed entries).

Sub-pathway: D-glyceraldehyde 3-phosphate and beta-D-fructose 6-phosphate from D-ribose 5-phosphate and D-xylulose 5-phosphate (non-oxidative stage)
Step 2 of 3: transaldolase (EC 2.2.1.2). Genes: tal (FB382_001840, A0A7W3P9L1)
  D-sedoheptulose 7-phosphate + D-glyceraldehyde 3-phosphate = D-erythrose 4-phosphate + beta-D-fructose 6-phosphate [RHEA:17053]

Sub-pathway: D-ribulose 5-phosphate from D-glucose 6-phosphate (oxidative stage)
Step 1 of 3: glucose-6-phosphate dehydrogenase (NADP(+)) (EC 1.1.1.49); glucose-6-phosphate dehydrogenase [NAD(P)(+)] (EC 1.1.1.363). Genes: zwf (FB382_001842, A0A7W3IZM2), zwf (FB382_003379, A0A7W3J2H4)
  D-glucose 6-phosphate + NADP(+) = 6-phospho-D-glucono-1,5-lactone + NADPH + H(+) [RHEA:15841]
Step 2 of 3: 6-phosphogluconolactonase (EC 3.1.1.31). Genes: pgl (FB382_001844, A0A7W3IZM4)
  6-phospho-D-glucono-1,5-lactone + H2O = 6-phospho-D-gluconate + H(+) [RHEA:12556]

Pathway: pentose phosphate pathway (carbohydrate degradation) in Nocardioides ginsengisegetis.
